Organism: Prauserella muralis. Proteins placed by automatic annotation (unreviewed entries).

Member: assimilatory sulfite reductase (ferredoxin) (EC 1.8.7.1). Genes: BAY60_09420 (A0A2V4BAX5)
  hydrogen sulfide + 6 oxidized [2Fe-2S]-[ferredoxin] + 3 H2O = sulfite + 6 reduced [2Fe-2S]-[ferredoxin] + 7 H(+) [RHEA:23132]

Pathway: nitrate reduction (assimilation) (nitrogen metabolism) in Prauserella muralis.
